Organism: Eragrostis curvula
Source: MapMan bin assignment (PLAZA 5.0)

Genes assigned to this bin (2):
- EJB05_54879
- EJB05_19579

MapMan bin: Protein modification > lipidation > glycophosphatidylinositol (GPI) anchor addition > GPI transamidase complex > component PIG-U
Identifier: 18.3.4.2.4
Parent bin: Protein modification > lipidation > glycophosphatidylinositol (GPI) anchor addition > GPI transamidase complex
